L-valine biosynthesis in Luteococcus japonicus LSP_Lj1

Class: Amino-acid biosynthesis. Proteins placed by automatic annotation (unreviewed entries).

Sub-pathway: L-valine from pyruvate
Step 1 of 4: acetolactate synthase (EC 2.2.1.6). Genes: FM114_09095 (A0A1R4JQV4), FM114_09090 (A0A1R4JRF2)
  2 pyruvate + H(+) = (2S)-2-acetolactate + CO2 [RHEA:25249]
Step 2 of 4: ketol-acid reductoisomerase (NADP(+)) (EC 1.1.1.86); ketol-acid reductoisomerase [NAD(P)(+)] (EC 1.1.1.383). Genes: ilvC (FM114_09100, A0A1R4JRH0)
  (2R)-2,3-dihydroxy-3-methylbutanoate + NADP(+) = (2S)-2-acetolactate + NADPH + H(+) [RHEA:22068]
  (2R,3R)-2,3-dihydroxy-3-methylpentanoate + NADP(+) = (S)-2-ethyl-2-hydroxy-3-oxobutanoate + NADPH + H(+) [RHEA:13493]
Step 3 of 4: dihydroxy-acid dehydratase (EC 4.2.1.9). Genes: ilvD (FM114_04905, A0A1R4J212)
  (2R,3R)-2,3-dihydroxy-3-methylpentanoate = (S)-3-methyl-2-oxopentanoate + H2O [RHEA:27694]
  (2R)-2,3-dihydroxy-3-methylbutanoate = 3-methyl-2-oxobutanoate + H2O [RHEA:24809]
Step 4 of 4: branched-chain-amino-acid transaminase (EC 2.6.1.42). Genes: FM114_09155 (A0A1R4JRZ7)
  L-valine + 2-oxoglutarate = 3-methyl-2-oxobutanoate + L-glutamate [RHEA:24813]
  L-leucine + 2-oxoglutarate = 4-methyl-2-oxopentanoate + L-glutamate [RHEA:18321]
  L-isoleucine + 2-oxoglutarate = (S)-3-methyl-2-oxopentanoate + L-glutamate [RHEA:24801]
